UMP biosynthesis via salvage pathway in Hyalomma excavatum

Class: Pyrimidine metabolism. Proteins placed by automatic annotation (unreviewed entries).

Sub-pathway: UMP from uridine
Step 1 of 1: uridine/cytidine kinase (EC 2.7.1.48). Genes: A0A131XGA0, A0A131XN60
  cytidine + ATP = CMP + ADP + H(+) [RHEA:24674]
  uridine + ATP = UMP + ADP + H(+) [RHEA:16825]
